A KEGG organism pathway
Organism: Novosphingobium humi (Prokaryotes > Bacteria > Alphaproteobacteria > Novosphingobium)
Genes are placed on KEGG's reference pathway by orthology. The organism may not use every step.
Only part of this genome's gene assignments is listed here.

Reaction sequence 1:
1) Acetyl-CoA <=> Acetyl phosphate. Acetyl-CoA + Orthophosphate <=> CoA + Acetyl phosphate (R00230, EC 2.3.1.8). Catalysed by phosphate acetyltransferase: PQ457_04665.
2) Acetyl phosphate <=> Acetate. ATP + Acetate <=> ADP + Acetyl phosphate (R00315, EC 2.7.2.1). Catalysed by acetate kinase: PQ457_04670.

Further reactions:
* L-Glutamate => 2-Oxoglutarate. L-Glutamate + NAD+ + H2O <=> 2-Oxoglutarate + Ammonia + NADH + H+ (R00243, EC 1.4.1.2). Catalysed by glutamate dehydrogenase: PQ457_00465.
* Taurine => 5-L-Glutamyl-taurine. (5-L-Glutamyl)-peptide + Taurine <=> Peptide + 5-L-Glutamyl-taurine (R01687, EC 2.3.2.2). Catalysed by gamma-glutamyltranspeptidase / glutathione hydrolase: PQ457_09125, PQ457_14085.
* L-Alanine <=> Pyruvate. L-Alanine + NAD+ + H2O <=> Pyruvate + Ammonia + NADH + H+ (R00396, EC 1.4.1.1). Catalysed by alanine dehydrogenase: ald (PQ457_13975).

This pathway is Taurine and hypotaurine metabolism - Novosphingobium humi.
KEGG pathway nhum00430
Class: Metabolism > Metabolism of other amino acids

Modules complete in this genome:
* Phosphate acetyltransferase-acetate kinase pathway, acetyl-CoA => acetate (M00579)
